Organism: Mus musculus (translated from human by orthology)

Regulation collected from pathway and interaction resources:
1. Marchf7 (E3 ubiquitin-protein ligase MARCHF7) inhibits [this gene product] [SIGNOR; PMID 28498859]
2. Signalling regulators without a cited paper, each inhibits [this gene product]: Klk1, Klk1b1, Klk1b11, Klk1b16, Klk1b21, Klk1b22, Klk1b24, Klk1b26, Klk1b27, Klk1b3, Klk1b4, Klk1b5, Klk1b8, Klk1b9 [Wang]
3. Ubiquitination at Lys48 by Marchf7 [SIGNOR; PMID 28498859]
4. Binding partners, no direction known: Calm1 [HINT, HPRD, IntAct, Lit-BM-17; PMID 15723066, 21565611, 21602787, 23446637, 33961781, 35271311, 27173435]; Cep290 [HINT, IntAct; PMID 18723859, 21565611, 23446637, 25552655, 26638075, 33961781]

Target: Iqcb1
Identifier: Q8BP00
Protein name: IQ calmodulin-binding motif-containing protein 1